Organism: Manihot esculenta
Source: MapMan bin assignment (MapMan store resource 540)

Genes assigned to this bin (1):
- LOC110621217 (diphthine--ammonia ligase)

MapMan bin: Protein biosynthesis > translation elongation > eEF2 mRNA-translocation factor activity > regulatory eEF2 diphthamide-modification > diphthamide synthetase (DPH6)
Identifier: 17.4.2.2.6
Parent bin: Protein biosynthesis > translation elongation > eEF2 mRNA-translocation factor activity > regulatory eEF2 diphthamide-modification
